# Nicotinate and nicotinamide metabolism - Pseudopelagicola sp. nBUS_20
KEGG pathway psnu00760
Organism: Pseudopelagicola sp. nBUS_20
Genes are placed on KEGG's reference pathway by orthology. The organism may not use every step.
Only part of this genome's gene assignments is listed here.
Class: Metabolism > Metabolism of cofactors and vitamins

Reactions
- Deamino-NAD+ => Nicotinate D-ribonucleotide. Deamino-NAD+ + H2O <=> AMP + Nicotinate D-ribonucleotide (R03004, EC 3.6.1.9). Catalysed by nucleoside triphosphate diphosphatase: mazG (ACMAZE_08600).
- NAD+ => Nicotinamide D-ribonucleotide. NAD+ + H2O <=> AMP + Nicotinamide D-ribonucleotide (R00103, EC 3.6.1.9). Catalysed by nucleoside triphosphate diphosphatase: mazG.
